Organism: Actinidia chinensis
Source: MapMan bin assignment (PLAZA 5.0)

Genes assigned to this bin (1):
- Actinidia14836

MapMan bin: Coenzyme metabolism > tetrahydrofolate metabolism > pterin biosynthesis > Nudix-type hydrolase
Identifier: 7.5.2.2
Parent bin: Coenzyme metabolism > tetrahydrofolate metabolism > pterin biosynthesis
